# Sprr4
Organism: Mus musculus (translated from human by orthology)
Evidence: text mining, prediction, high-throughput screens or automatic expansion of pathway diagrams; not curated as such by hand
Identifier: Q8CGN8
Protein name: Small proline-rich protein 4

Text-mined or predicted regulation:
- Transcription factors without a cited paper, each regulates transcription of Sprr4: Ctcf, Egr1, Fos, Gata3 [PAZAR, DoRothEA confidence D]